# Phenylalanine metabolism - Rhizobium leguminosarum bv. trifolii CB782
KEGG pathway rlu00360
Organism: Rhizobium leguminosarum bv. trifolii CB782 (Prokaryotes > Bacteria > Alphaproteobacteria > Rhizobium)
The steps and any description are KEGG's general ones. This genome's genes are matched to them by orthology.
Class: Metabolism > Amino acid metabolism

## Reactions
trans-Cinnamate => cis-3-(3-Carboxyethenyl)-3,5-cyclohexadiene-1,2-diol. trans-Cinnamate + Oxygen + NADH + H+ <=> cis-3-(3-Carboxyethenyl)-3,5-cyclohexadiene-1,2-diol + NAD+ (R06783, EC 1.14.12.19). Catalysed by 3-phenylpropionate/trans-cinnamate dioxygenase ferredoxin reductase component: RLEG12_01515, RLEG12_16290, RLEG12_23020; 3-phenylpropionate/trans-cinnamate dioxygenase ferredoxin component: RLEG12_01510, RLEG12_23015.
trans-3-Hydroxycinnamate => trans-2,3-Dihydroxycinnamate. trans-3-Hydroxycinnamate + Oxygen + NADH + H+ <=> trans-2,3-Dihydroxycinnamate + H2O + NAD+ (R06787, EC 1.14.13.127). Catalysed by 3-(3-hydroxy-phenyl)propionate hydroxylase: RLEG12_08535.
5-Carboxy-2-pentenoyl-CoA => (3S)-3-Hydroxyadipyl-CoA. 5-Carboxy-2-pentenoyl-CoA + H2O <=> (3S)-3-Hydroxyadipyl-CoA (R06942, EC 4.2.1.17). Catalysed by enoyl-CoA hydratase: RLEG12_33230.
(3S)-3-Hydroxyadipyl-CoA => 3-Oxoadipyl-CoA. (3S)-3-Hydroxyadipyl-CoA + NAD+ <=> 3-Oxoadipyl-CoA + NADH + H+ (R06941, EC 1.1.1.157). Catalysed by 3-hydroxybutyryl-CoA dehydrogenase: RLEG12_29245.
3-(3-Hydroxyphenyl)propanoic acid => 3-(2,3-Dihydroxyphenyl)propanoate. 3-(3-Hydroxyphenyl)propanoic acid + Oxygen + NADH + H+ <=> 3-(2,3-Dihydroxyphenyl)propanoate + H2O + NAD+ (R06786, EC 1.14.13.127). Catalysed by 3-(3-hydroxy-phenyl)propionate hydroxylase: RLEG12_08535.
Phenylpropanoate => cis-3-(Carboxy-ethyl)-3,5-cyclo-hexadiene-1,2-diol. Phenylpropanoate + Oxygen + NADH + H+ <=> cis-3-(Carboxy-ethyl)-3,5-cyclo-hexadiene-1,2-diol + NAD+ (R06782, EC 1.14.12.19). Catalysed by 3-phenylpropionate/trans-cinnamate dioxygenase ferredoxin reductase component: RLEG12_01515, RLEG12_16290, RLEG12_23020; 3-phenylpropionate/trans-cinnamate dioxygenase ferredoxin component: RLEG12_01510, RLEG12_23015.
Phenylpyruvate <=> L-Phenylalanine. L-Phenylalanine + 2-Oxoglutarate <=> Phenylpyruvate + L-Glutamate (R00694, EC 2.6.1.1, 2.6.1.57, 2.6.1.9). Catalysed by aspartate aminotransferase: RLEG12_05755, RLEG12_24890; histidinol-phosphate aminotransferase: RLEG12_16205, RLEG12_29335, RLEG12_30745; aromatic-amino-acid transaminase: RLEG12_03980.
D-Phenylalanine => Phenylpyruvate. D-Phenylalanine + H2O + Quinone <=> Phenylpyruvate + Ammonia + Hydroquinone (R01374, EC 1.4.5.1). Catalysed by D-amino-acid dehydrogenase: RLEG12_10490.
Phenylpyruvate => 2-Hydroxyphenylacetate. Phenylpyruvate + Oxygen <=> 2-Hydroxyphenylacetate + CO2 (R01372, EC 1.13.11.27). Catalysed by 4-hydroxyphenylpyruvate dioxygenase: RLEG12_18140.
D-Phenylalanine <=> Phenylpyruvate. D-Phenylalanine + 2-Oxoglutarate <=> Phenylpyruvate + D-Glutamate (R01582, EC 2.6.1.21). Catalysed by D-alanine transaminase: RLEG12_19590.
2-Phenylacetamide => Phenylacetic acid. 2-Phenylacetamide + H2O <=> Phenylacetic acid + Ammonia (R02540, EC 3.5.1.4). Catalysed by amidase: RLEG12_06490.
L-Phenylalanine => N-Acetyl-L-phenylalanine. Acetyl-CoA + L-Phenylalanine <=> CoA + N-Acetyl-L-phenylalanine (R00693, EC 2.3.1.53). Catalysed by L-phenylalanine/L-methionine N-acetyltransferase: RLEG12_24010.
L-Phenylalanine => 2-Phenylacetamide. L-Phenylalanine + Oxygen <=> 2-Phenylacetamide + CO2 (R00698, EC 1.11.1.21). Catalysed by catalase-peroxidase: RLEG12_06315.
Phenethylamine <=> Phenylacetaldehyde. Phenethylamine + Oxygen + H2O <=> Phenylacetaldehyde + Ammonia + Hydrogen peroxide (R02613, EC 1.4.3.4). Catalysed by monoamine oxidase: RLEG12_02080.
L-Phenylalanine => L-Tyrosine. Tetrahydrobiopterin + L-Phenylalanine + Oxygen <=> Dihydrobiopterin + L-Tyrosine + H2O (R01795, EC 1.14.16.1). Catalysed by phenylalanine-4-hydroxylase: RLEG12_18125.
Phenylethyl alcohol <=> Phenylacetaldehyde. Phenylethyl alcohol + NAD+ <=> Phenylacetaldehyde + NADH + H+ (R02611, EC 1.1.1.90). Catalysed by aryl-alcohol dehydrogenase: RLEG12_10855.

## Compounds on the reference map, across all species
Pyruvate; Acetyl-CoA; Succinate; L-Phenylalanine; L-Tyrosine; Acetaldehyde; Succinyl-CoA; Fumarate; Phenylpyruvate; trans-Cinnamate; Benzoyl-CoA; Phenylacetyl-CoA; 2-Hydroxy-2,4-pentadienoate; Phenylacetaldehyde; 4-Hydroxyphenylacetate; 3-(2-Hydroxyphenyl)propanoate; trans-2-Hydroxycinnamate; alpha-Oxo-benzeneacetic acid; 3-Oxoadipyl-CoA; D-Phenylalanine; 2-Phenylacetamide; 2-Hydroxy-3-phenylpropenoate; N-Acetyl-L-phenylalanine; 4-Hydroxy-2-oxopentanoate; 3-(2,3-Dihydroxyphenyl)propanoate; Phenylacetylglutamine; 2-Hydroxy-6-oxonona-2,4-diene-1,9-dioate; Phenethylamine; 3-Hydroxyphenylacetate; Phenylacetylglycine; Phenyllactate; Phenylpropanoate; 2-Hydroxyphenylacetate; Phenylethyl alcohol; 2,6-Dihydroxyphenylacetate; Phenylacetic acid; 3-(3-Hydroxyphenyl)propanoic acid; cis-3-(Carboxy-ethyl)-3,5-cyclo-hexadiene-1,2-diol; trans-3-Hydroxycinnamate; cis-3-(3-Carboxyethenyl)-3,5-cyclohexadiene-1,2-diol; trans-2,3-Dihydroxycinnamate; 2-Hydroxy-6-ketononatrienedioate; 5-Carboxy-2-pentenoyl-CoA; (3S)-3-Hydroxyadipyl-CoA; Phenylglyoxylyl-CoA; 3-Oxo-5,6-dehydrosuberyl-CoA; 3-Oxo-5,6-dehydrosuberyl-CoA semialdehyde; 2-Oxepin-2(3H)-ylideneacetyl-CoA; 2-(1,2-Epoxy-1,2-dihydrophenyl)acetyl-CoA; Polyporic acid; Ascocorynin

## Related pathways
Glycolysis / Gluconeogenesis; Citrate cycle (TCA cycle); Tyrosine metabolism; Benzoate degradation; Phenylalanine, tyrosine and tryptophan biosynthesis; Styrene degradation
